NAD biosynthesis in Berryella intestinalis 68-1-3

Genome GCF_000814825.1 (Actinomycetota); 4 of 9 orthologous groups present.

- PncB, Nicotinate phosphoribosyltransferase (COG1488; EC 6.3.4.21): JI75_RS02270 (WP_039688425.1, 483 aa)
- NadD, Nicotinate mononucleotide adenylyltransferase (COG1057; EC 2.7.7.18): JI75_RS09325 (WP_240993140.1, 420 aa)
- NadE, NAD+ synthase (COG0171; EC 6.3.1.5): JI75_RS02135 (WP_039688382.1, 273 aa)
- PncC, Nicotinamide mononucleotide deamidase (COG1546; EC 3.5.1.42): JI75_RS03970 (WP_052241571.1, 392 aa)
Not found in this genome: NadB (COG0029), NadA (COG0379), NadC (COG0157), NadR (COG1056), NadR3 (COG3172)
